S-adenosyl-L-methionine biosynthesis in Psychrobacillus soli

Class: Amino-acid biosynthesis. Proteins placed by automatic annotation (unreviewed entries).

Sub-pathway: S-adenosyl-L-methionine from L-methionine
Step 1 of 1: methionine adenosyltransferase (EC 2.5.1.6). Genes: metK (FG383_10845, A0A544TB31)
  L-methionine + ATP + H2O = S-adenosyl-L-methionine + phosphate + diphosphate [RHEA:21080]
